Chorismate biosynthesis in Lachnospira multipara

Class: Metabolic intermediate biosynthesis. Proteins placed by automatic annotation (unreviewed entries).

Sub-pathway: chorismate from D-erythrose 4-phosphate and phosphoenolpyruvate
Step 1 of 7: 3-deoxy-7-phosphoheptulonate synthase (EC 2.5.1.54). Genes: SAMN05216537_101202 (A0A1H5RPE6)
  D-erythrose 4-phosphate + phosphoenolpyruvate + H2O = 7-phospho-2-dehydro-3-deoxy-D-arabino-heptonate + phosphate [RHEA:14717]
Step 2 of 7: 3-dehydroquinate synthase (EC 4.2.3.4). Genes: aroB (SAMN05216537_101236, A0A1H5RR08)
  7-phospho-2-dehydro-3-deoxy-D-arabino-heptonate = 3-dehydroquinate + phosphate [RHEA:21968]
Step 3 of 7: 3-dehydroquinate dehydratase (EC 4.2.1.10). Genes: aroQ (SAMN05216537_102145, A0A1H5SB24)
  3-dehydroquinate = 3-dehydroshikimate + H2O [RHEA:21096]
Step 4 of 7: shikimate dehydrogenase (NADP(+)) (EC 1.1.1.25); shikimate kinase (EC 2.7.1.71). Genes: aroK (SAMN05216537_102146, A0A1H5SCT4)
  shikimate + NADP(+) = 3-dehydroshikimate + NADPH + H(+) [RHEA:17737]
  shikimate + ATP = 3-phosphoshikimate + ADP + H(+) [RHEA:13121]
Step 5 of 7: shikimate kinase (EC 2.7.1.71). Genes: aroK (SAMN05216537_1171, A0A1H5WNA5)
  shikimate + ATP = 3-phosphoshikimate + ADP + H(+) [RHEA:13121]
Step 6 of 7: 3-phosphoshikimate 1-carboxyvinyltransferase (EC 2.5.1.19). Genes: aroA (SAMN05216537_1224, A0A1H5X4A4)
  3-phosphoshikimate + phosphoenolpyruvate = 5-O-(1-carboxyvinyl)-3-phosphoshikimate + phosphate [RHEA:21256]
Step 7 of 7: chorismate synthase (EC 4.2.3.5). Genes: aroC (SAMN05216537_108103, A0A1H5UVA6)
  5-O-(1-carboxyvinyl)-3-phosphoshikimate = chorismate + phosphate [RHEA:21020]
